Purine metabolism in Mycoplasma leachii (strain DSM 21131 / NCTC 10133 / N29 / PG50)
Subsystem of Path2Models BMID000000141686, a genome-scale metabolic model of Mycoplasma leachii (strain DSM 21131 / NCTC 10133 / N29 / PG50). It holds 53 reactions and 42 genes.
The model assigns no subsystems; reactions are grouped by the KEGG pathway of their KEGG reaction, so a group may be only a fragment of its pathway. Arrows are two-way because the pipeline did not curate directions.

1. ATP:pyruvate 2-O-phosphotransferase, EC 2.7.1.40
   pyruvate + ATP <-> H(+) + ADP + phosphoenolpyruvate  (intracellular)
   Genes: MSB_A0269 or MetaCyc_GC0N_267_MONOMER
   KEGG R00200

2. GTP:pyruvate 2-O-phosphotransferase, EC 2.7.1.40
   H(+) + pyruvate + GTP <-> H(+) + GDP(2-) + phosphoenolpyruvate  (intracellular)
   Genes: MSB_A0269
   KEGG R00430

3. 2'-Deoxyguanosine 5'-diphosphate:oxidized-thioredoxin 2'-oxidoreductase, EC 1.17.4.1
   thioredoxin + GDP(2-) <-> thioredoxin disulfide + H2O + dGDP  (intracellular)
   Genes: MSB_A0145 or MSB_A0147
   KEGG R02019

4. ATP:dGMP phosphotransferase, EC 2.7.4.12, 2.7.4.8
   dGDP + ADP <-> ATP + dGMP(2-)  (intracellular)
   Genes: MSB_A0250
   KEGG R02090

5. 2'-Deoxyguanosine 5'-triphosphate diphosphohydrolase, EC 3.5.4.25, 3.6.1.-, 3.6.1.19, 3.6.1.23, 3.6.1.55, 3.6.1.56
   H2O + dGTP(3-) <-> H(+) + diphosphate(3-) + dGMP(2-)  (intracellular)
   Genes: MSB_A0377
   KEGG R01855

6. ATP:polynucleotide adenylyltransferase, EC 2.7.7.19, 2.7.7.48, 2.7.7.6
   ATP + A 3'-phosphopolynucleotide <-> diphosphate(3-) + A 3'-phosphopolynucleotide  (intracellular)
   Genes: MSB_A0118 or MSB_A0119 or MSB_A0180 or MSB_A0688
   KEGG R00435

7. GTP:RNA guanylyltransferase (DNA-directed), EC 2.7.7.48, 2.7.7.6
   A 3'-phosphopolynucleotide + GTP <-> diphosphate(3-) + A 3'-phosphopolynucleotide  (intracellular)
   Genes: MSB_A0118 or MSB_A0119 or MSB_A0180 or MSB_A0688
   KEGG R00441

8. Deoxyadenosine 5'-triphosphate:DNA deoxynucleotidyltransferase (DNA-directed), EC 2.7.7.7
   diphosphate(3-) + DNA <-> dATP + DNA  (intracellular)
   Genes: MSB_A0002 or MSB_A0008 or MSB_A0011 or MSB_A0086 or MSB_A0353 or MSB_A0652 or MSB_A0653 or MSB_A0811
   KEGG R00375

9. dATP:pyruvate 2-O-phosphotransferase, EC 2.7.1.40
   pyruvate + dATP <-> H(+) + dADP + phosphoenolpyruvate  (intracellular)
   Genes: MSB_A0269
   KEGG R01138

10. 2'-Deoxyadenosine 5'-diphosphate:oxidized-thioredoxin 2'-oxidoreductase, EC 1.17.4.1
   thioredoxin + ADP <-> thioredoxin disulfide + H2O + dADP  (intracellular)
   Genes: MSB_A0145 or MSB_A0147 or MetaCyc_GC0N_143_MONOMER or MetaCyc_GC0N_145_MONOMER
   KEGG R02017

11. ATP:dAMP phosphotransferase, EC 2.7.4.11, 2.7.4.3
   dADP + ADP <-> ATP + dAMP  (intracellular)
   Genes: MSB_A0694
   KEGG R01547

12. ATP:dADP phosphotransferase, EC 2.7.4.6
   ATP + dADP <-> dATP + ADP  (intracellular)
   Genes: MSB_A0269
   KEGG R01137

13. dGTP:pyruvate 2-O-phosphotransferase, EC 2.7.1.40
   pyruvate + dGTP(3-) <-> H(+) + dGDP + phosphoenolpyruvate  (intracellular)
   Genes: MSB_A0269
   KEGG R01858

14. ATP:dGDP phosphotransferase, EC 2.7.4.6
   H(+) + ATP + dGDP <-> dGTP(3-) + ADP  (intracellular)
   Genes: MSB_A0269
   KEGG R01857

15. Deoxyguanosine 5'-triphosphate:DNA deoxynucleotidyltransferase (DNA-directed), EC 2.7.7.7
   diphosphate(3-) + DNA <-> dGTP(3-) + DNA  (intracellular)
   Genes: MSB_A0002 or MSB_A0008 or MSB_A0011 or MSB_A0086 or MSB_A0353 or MSB_A0652 or MSB_A0653 or MSB_A0811
   KEGG R00376

16. AMP:diphosphate phospho-D-ribosyltransferase, EC 2.4.2.7, 2.4.2.8
   adenine + 5-phosphoribosyl diphosphate <-> diphosphate(3-) + AMP  (intracellular)
   Genes: MSB_A0511 or MetaCyc_GC0N_507_MONOMER
   KEGG R00190

17. IMP:diphosphate phospho-D-ribosyltransferase, EC 2.4.2.8
   hypoxanthine + 5-phosphoribosyl diphosphate <-> diphosphate(3-) + IMP(2-)  (intracellular)
   Genes: MSB_A0264 or MetaCyc_GC0N_262_MONOMER
   KEGG R01132

18. Inosine 5'-triphosphate pyrophosphohydrolase, EC 3.6.1.-, 3.6.1.19, 3.6.1.8
   H2O + ITP(3-) <-> H(+) + diphosphate(3-) + IMP(2-)  (intracellular)
   Genes: MSB_A0377 or MetaCyc_GC0N_375_MONOMER
   KEGG R00720

19. 5'-Inosinate phosphoribohydrolase, EC 3.2.2.12
   hypoxanthine + D-ribose 5-phosphate <-> IMP(2-) + H2O  (intracellular)
   Genes: MSB_A0264
   KEGG R01128

20. IMP:L-aspartate ligase (GDP-forming), EC 6.3.4.4
   H(+) + IMP(2-) + L-aspartate(1-) + GTP <-> 2 H(+) + GDP(2-) + N(6)-(1,2-dicarboxylatoethyl)-AMP(4-) + phosphate  (intracellular)
   KEGG R01135

21. N6-(1,2-dicarboxyethyl)AMP AMP-lyase (fumarate-forming), EC 4.3.2.2
   AMP + fumarate(2-) <-> N(6)-(1,2-dicarboxylatoethyl)-AMP(4-)  (intracellular)
   KEGG R01083

22. ATP:GMP phosphotransferase, EC 2.7.4.8
   H(+) + GMP(3-) + ATP <-> GDP(2-) + ADP  (intracellular)
   Genes: MSB_A0250 or MetaCyc_GC0N_248_MONOMER
   KEGG R00332

23. ATP:GDP phosphotransferase, EC 2.7.4.6, 2.7.4.8
   H(+) + GTP + ADP <-> ATP + GDP(2-)  (intracellular)
   Genes: MSB_A0269
   KEGG R00330

24. guanosine-3',5'-bis(diphosphate) 3'-diphosphohydrolase, EC 3.1.7.2
   H(+) + guanosine 3',5'-bis(diphosphate) + H2O <-> diphosphate(3-) + GDP(2-)  (intracellular)
   KEGG R00336

25. GTP phosphohydrolase, EC 3.6.1.15, 3.6.1.3, 3.6.1.5, 3.6.5.-, 3.6.5.1, 3.6.5.2, 3.6.5.3, 3.6.5.4, 3.6.5.5, 3.6.5.6, 3.6.5.n1
   H(+) + H2O + GTP <-> H(+) + GDP(2-) + phosphate  (intracellular)
   Genes: MetaCyc_GC0N_310_MONOMER or MetaCyc_GC0N_577_MONOMER or MetaCyc_GC0N_202_MONOMER
   KEGG R00335

26. XMP:pyrophosphate phosphoribosyltransferase, EC 2.4.2.22, 2.4.2.8
   9H-xanthine + 5-phosphoribosyl diphosphate <-> diphosphate(3-) + 5'-xanthylate(2-)  (intracellular)
   Genes: MSB_A0264
   KEGG R02142

27. GMP:diphosphate 5-phospho-alpha-D-ribosyltransferase, EC 2.4.2.22, 2.4.2.7, 2.4.2.8
   guanine + 5-phosphoribosyl diphosphate <-> diphosphate(3-) + GMP(3-)  (intracellular)
   Genes: MSB_A0264 or MSB_A0511 or MetaCyc_GC0N_262_MONOMER
   KEGG R01229

28. GTP diphosphohydrolase (diphosphate-forming), EC 3.5.4.25, 3.6.1.19, 3.6.1.55, 3.6.1.8, 3.6.1.9
   H2O + GTP <-> H(+) + diphosphate(3-) + GMP(3-)  (intracellular)
   Genes: MSB_A0377
   KEGG R00426

29. Guanosine 5'-monophosphate phosphohydrolase, EC 3.1.3.1, 3.1.3.2, 3.1.3.25, 3.1.3.31, 3.1.3.5, 3.1.3.6, 3.6.1.11
   guanosine + phosphate <-> GMP(3-) + H2O  (intracellular)
   KEGG R01227

30. XTP pyrophosphohydrolase, EC 3.6.1.-, 3.6.1.19
   H(+) + diphosphate(3-) + 5'-xanthylate(2-) <-> XTP(3-) + H2O  (intracellular)
   Genes: MSB_A0377 or MetaCyc_GC0N_375_MONOMER
   KEGG R02720

31. 2'-Deoxyinosine-5'-triphosphate pyrophosphohydrolase, EC 3.6.1.-, 3.6.1.19
   dITP + H2O <-> H(+) + diphosphate(3-) + dIMP  (intracellular)
   Genes: MSB_A0377 or MetaCyc_GC0N_375_MONOMER
   KEGG R03531

32. 1-(5'-Phosphoribosyl)-5-amino-4-imidazolecarboxamide:pyrophosphate phosphoribosyltransferase, EC 2.4.2.7
   5-phosphoribosyl diphosphate + 5-amino-4-imidazolecarboxyamide <-> diphosphate(3-) + 5-amino-1-(5-phospho-D-ribosyl)imidazole-4-carboxamide(2-)  (intracellular)
   Genes: MSB_A0511
   KEGG R04378

33. ATP:D-ribose-5-phosphate diphosphotransferase, EC 2.7.6.1
   H(+) + AMP + 5-phosphoribosyl diphosphate <-> ATP + D-ribose 5-phosphate  (intracellular)
   Genes: MSB_A0148 or MetaCyc_GC0N_146_MONOMER
   KEGG R01049

34. D-Ribose 1,5-phosphomutase, EC 5.4.2.2, 5.4.2.7
   alpha-D-ribose 1-phosphate(2-) <-> D-ribose 5-phosphate  (intracellular)
   Genes: MSB_A0787
   KEGG R01057

35. ATP:AMP phosphotransferase, EC 2.7.4.3
   AMP + ATP <-> 2 ADP  (intracellular)
   Genes: MSB_A0694 or MetaCyc_GC0N_690_MONOMER
   KEGG R00127

36. Deoxyinosine:orthophosphate ribosyltransferase, EC 2.4.2.1, 2.4.2.4
   hypoxanthine + 2-deoxy-alpha-D-ribose 1-phosphate(2-) <-> phosphate + 2'-deoxyinosine  (intracellular)
   Genes: MSB_A0907 or MetaCyc_GC0N_901_MONOMER
   KEGG R02748

37. Deoxyadenosine aminohydrolase, EC 3.5.4.17, 3.5.4.4
   H(+) + H2O + 2'-deoxyadenosine <-> NH4(+) + 2'-deoxyinosine  (intracellular)
   KEGG R02556

38. ATP:carbamate phosphotransferase, EC 2.7.2.2
   2 H(+) + carbamoyl phosphate(2-) + ADP <-> CO(2) + NH4(+) + ATP  (intracellular)
   Genes: MSB_A0666 or MetaCyc_GC0N_662_MONOMER
   KEGG R00150

39. Adenosine aminohydrolase, EC 3.5.4.4
   H(+) + H2O + adenosine <-> NH4(+) + inosine  (intracellular)
   KEGG R01560

40. inosine:phosphate alpha-D-ribosyltransferase, EC 2.4.2.1, 2.4.2.15, 2.4.2.44
   hypoxanthine + alpha-D-ribose 1-phosphate(2-) <-> inosine + phosphate  (intracellular)
   Genes: MSB_A0907 or MetaCyc_GC0N_901_MONOMER
   KEGG R01863

41. Guanine aminohydrolase, EC 3.5.4.3
   H(+) + H2O + guanine <-> NH4(+) + 9H-xanthine  (intracellular)
   KEGG R01676

42. Xanthosine:orthophosphate ribosyltransferase, EC 2.4.2.-, 2.4.2.1
   9H-xanthine + alpha-D-ribose 1-phosphate(2-) <-> xanthosine + phosphate  (intracellular)
   Genes: MSB_A0907 or MetaCyc_GC0N_901_MONOMER
   KEGG R02297

43. Adenosine:phosphate alpha-D-ribosyltransferase, EC 2.4.2.1, 2.4.2.28
   adenosine + phosphate <-> adenine + alpha-D-ribose 1-phosphate(2-)  (intracellular)
   Genes: MSB_A0907 or MetaCyc_GC0N_901_MONOMER
   KEGG R01561

44. Deoxyadenosine:orthophosphate ribosyltransferase, EC 2.4.2.1, 2.4.2.4
   adenine + 2-deoxy-alpha-D-ribose 1-phosphate(2-) <-> 2'-deoxyadenosine + phosphate  (intracellular)
   Genes: MSB_A0907 or MetaCyc_GC0N_901_MONOMER
   KEGG R02557

45. Adenosine ribohydrolase, EC 3.2.2.1, 3.2.2.7, 3.2.2.8
   H2O + adenosine <-> adenine + beta-D-ribose  (intracellular)
   Genes: MSB_A0907
   KEGG R01245

46. guanosine:phosphate alpha-D-ribosyltransferase, EC 2.4.2.1, 2.4.2.15
   guanine + alpha-D-ribose 1-phosphate(2-) <-> guanosine + phosphate  (intracellular)
   Genes: MSB_A0907
   KEGG R02147

47. Deoxyguanosine:orthophosphate ribosyltransferase, EC 2.4.2.1, 2.4.2.4
   guanine + 2-deoxy-alpha-D-ribose 1-phosphate(2-) <-> 2'-deoxyguanosine + phosphate  (intracellular)
   Genes: MSB_A0907 or MetaCyc_GC0N_901_MONOMER
   KEGG R01969

48. ATP:ADP phosphatransferase, EC 2.4.2.12, 2.7.4.6, 3.6.4.10
   ATP + ADP <-> ATP + ADP  (intracellular)
   Genes: MSB_A0269
   KEGG R00124

49. guanosine 3'-diphosphate 5'-triphosphate 5'-phosphohydrolase, EC 3.6.1.11, 3.6.1.40
   2 H(+) + guanosine 3',5'-bis(diphosphate) + phosphate <-> H(+) + guanosine 3'-diphosphate 5'-triphosphate + H2O  (intracellular)
   KEGG R03409

50. ATP:GTP 3'-diphosphotransferase, EC 2.7.6.5
   H(+) + AMP + guanosine 3'-diphosphate 5'-triphosphate <-> ATP + GTP  (intracellular)
   Genes: MSB_A0510 or MetaCyc_GC0N_506_MONOMER
   KEGG R00429

51. Carbamoyl-phosphate:oxamate carbamoyltransferase, EC 2.1.3.5
   oxalurate + phosphate <-> carbamoyl phosphate(2-) + oxamate  (intracellular)
   KEGG R02937

52. (S)-Ureidoglycolate:NADP+ oxidoreductase, EC 1.1.1.154
   H(+) + oxalurate + NADPH <-> (-)-ureidoglycolate + NADP(+)  (intracellular)
   KEGG R02936

53. ATP phosphohydrolase, EC 3.6.3.6
   H2O + ATP <-> H(+) + ADP + phosphate  (intracellular)
   Genes: MetaCyc_GC0N_314_MONOMER or MetaCyc_GC0N_26_MONOMER
   KEGG R00086

Genes: MSB_A0269, MetaCyc_GC0N_267_MONOMER, MSB_A0148, MetaCyc_GC0N_146_MONOMER, MSB_A0787, MSB_A0145, MSB_A0147, MSB_A0118, MSB_A0119, MSB_A0180, MSB_A0688, MSB_A0002, MSB_A0008, MSB_A0011, MSB_A0086, MSB_A0353, MSB_A0652, MSB_A0653, MSB_A0811, MetaCyc_GC0N_143_MONOMER, MetaCyc_GC0N_145_MONOMER, MSB_A0694, MetaCyc_GC0N_690_MONOMER, MSB_A0511, MetaCyc_GC0N_507_MONOMER, MSB_A0907, MetaCyc_GC0N_901_MONOMER, MSB_A0264, MetaCyc_GC0N_262_MONOMER, MSB_A0250, MetaCyc_GC0N_248_MONOMER, MSB_A0510, MetaCyc_GC0N_506_MONOMER, MSB_A0377, MetaCyc_GC0N_375_MONOMER, MSB_A0666, MetaCyc_GC0N_662_MONOMER, MetaCyc_GC0N_310_MONOMER, MetaCyc_GC0N_577_MONOMER, MetaCyc_GC0N_202_MONOMER, MetaCyc_GC0N_314_MONOMER, MetaCyc_GC0N_26_MONOMER